# Novobiocin biosynthesis - Thermaerobacter sp. FW80
KEGG pathway thef00401
Organism: Thermaerobacter sp. FW80 (Prokaryotes > Bacteria > Clostridia > Thermaerobacter)
Derived from the reference map by orthology, which does not show that the pathway is active here.
Class: Metabolism > Biosynthesis of other secondary metabolites

[Reactions]
- L-Tyrosine <=> 3-(4-Hydroxyphenyl)pyruvate. L-Tyrosine + 2-Oxoglutarate <=> 3-(4-Hydroxyphenyl)pyruvate + L-Glutamate (R00734, EC 2.6.1.1, 2.6.1.9). Catalysed by aspartate aminotransferase: E1B22_05355; histidinol-phosphate aminotransferase: E1B22_12300, E1B22_12500.
- Prephenate => 3-(4-Hydroxyphenyl)pyruvate. Prephenate + NAD+ <=> 3-(4-Hydroxyphenyl)pyruvate + CO2 + NADH + H+ (R01728, EC 1.3.1.12). Catalysed by prephenate dehydrogenase: E1B22_04700.
